Pathway: Arginine biosynthesis - Astyanax mexicanus (Mexican tetra)
KEGG pathway amex00220
Organism: Astyanax mexicanus (Mexican tetra) (Eukaryotes > Animals > Fishes > Characiformes)
Genes are placed on KEGG's reference pathway by orthology. The organism may not use every step.
Class: Metabolism > Amino acid metabolism

## Urea cycle (module M00029, complete in this genome)
1) Ammonia => Carbamoyl phosphate. 2 ATP + Ammonia + CO2 + H2O <=> 2 ADP + Orthophosphate + Carbamoyl phosphate (R00149, EC 6.3.4.16). Catalysed by carbamoyl-phosphate synthase (ammonia): cps1 (103026142).
2) Carbamoyl phosphate + L-Ornithine => L-Citrulline. Carbamoyl phosphate + L-Ornithine <=> Orthophosphate + L-Citrulline (R01398, EC 2.1.3.3). Catalysed by ornithine carbamoyltransferase: otc (103045553).
3) L-Citrulline + L-Aspartate => N-(L-Arginino)succinate. ATP + L-Citrulline + L-Aspartate <=> AMP + Diphosphate + N-(L-Arginino)succinate (R01954, EC 6.3.4.5). Catalysed by argininosuccinate synthase: ass1 (103037508).
4) N-(L-Arginino)succinate => L-Arginine + Fumarate. N-(L-Arginino)succinate <=> Fumarate + L-Arginine (R01086, EC 4.3.2.1). Catalysed by argininosuccinate lyase: asl (103043433).
5) L-Arginine => L-Ornithine + Urea. L-Arginine + H2O <=> L-Ornithine + Urea (R00551, EC 3.5.3.1). Catalysed by arginase: arg2 (103042158), arg1 (103044486).

## Ornithine-ammonia cycle (module M00978, partly present)
1) Ammonia => L-Glutamine. ATP + L-Glutamate + Ammonia <=> ADP + Orthophosphate + L-Glutamine (R00253, EC 6.3.1.2). Catalysed by glutamine synthetase: 103025378, glulb (103044444), glula (103046209).
2) L-Glutamine => Carbamoyl phosphate. 2 ATP + L-Glutamine + HCO3- + H2O <=> 2 ADP + Orthophosphate + L-Glutamate + Carbamoyl phosphate (R00575, EC 6.3.5.5). Catalysed by carbamoyl-phosphate synthase / aspartate carbamoyltransferase / dihydroorotase: cad (103044710).
3) Carbamoyl phosphate => L-Citrulline. Reaction R01398 (otc), as in step 2 of module M00029.
4) L-Citrulline => N-(L-Arginino)succinate. Reaction R01954 (ass1), as in step 3 of module M00029.
5) N-(L-Arginino)succinate => L-Arginine. Reaction R01086 (asl), as in step 4 of module M00029.
6) L-Arginine => CO2 + Ammonia. Reaction R13308. No gene is listed for this step.

## Further reactions
* L-Glutamate => N-Acetyl-L-glutamate. Acetyl-CoA + L-Glutamate <=> CoA + N-Acetyl-L-glutamate (R00259, EC 2.3.1.1). Catalysed by N-acetylglutamate synthase: nags (103022484).
* N-Acetylornithine => L-Ornithine. N-Acetylornithine + H2O <=> Acetate + L-Ornithine (R00669, EC 3.5.1.14). Catalysed by aminoacylase: acy1 (103031539).
* L-Glutamate <=> Ammonia. L-Glutamate + NAD+ + H2O <=> 2-Oxoglutarate + Ammonia + NADH + H+ (R00243, EC 1.4.1.3). Catalysed by glutamate dehydrogenase (NAD(P)+): glud1b (103025665), glud1a (103026661).
* L-Glutamate <=> Ammonia. L-Glutamate + NADP+ + H2O <=> 2-Oxoglutarate + Ammonia + NADPH + H+ (R00248, EC 1.4.1.3). Catalysed by glutamate dehydrogenase (NAD(P)+): glud1b, glud1a.
* L-Arginine <=> L-Citrulline. 2 L-Arginine + 4 Oxygen + 3 NADPH + 3 H+ <=> 2 Nitric oxide + 2 L-Citrulline + 3 NADP+ + 4 H2O (R00557, EC 1.14.13.39). Catalysed by nitric-oxide synthase, brain: nos1 (103046065); nitric-oxide synthase, inducible: 103026958, 103031688.
* L-Glutamine => Ammonia. L-Glutamine + H2O <=> L-Glutamate + Ammonia (R00256, EC 3.5.1.2, 6.3.5.5). Catalysed by glutaminase: glsb (103024252), glsa (103029175), gls2b (103043219), glsl (103046521), gls2a (125806098); carbamoyl-phosphate synthase / aspartate carbamoyltransferase / dihydroorotase: cad.
* 2-Oxoglutarate => L-Glutamate. L-Alanine + 2-Oxoglutarate <=> Pyruvate + L-Glutamate (R00258, EC 2.6.1.2). Catalysed by alanine transaminase: gptl (103037005), si:ch211-217a12.1 (103041725), gpt2 (103044245), 103047721, gpt (111194474).
* 2-Oxoglutarate => L-Glutamate. L-Aspartate + 2-Oxoglutarate <=> Oxaloacetate + L-Glutamate (R00355, EC 2.6.1.1). Catalysed by aspartate aminotransferase, cytoplasmic: got1 (103034654), got1l1 (103047857); aspartate aminotransferase, mitochondrial: got2a (103034182).

## Modules complete in this genome
* Urea cycle (M00029)
* Arginine biosynthesis, ornithine => arginine (M00844)
